MapMan bin: Solute transport > channels > AMT family
Species: Ananas comosus
Database: MapMan bin assignment (PLAZA 5.0)
Identifier: 24.3.4
Parent bin: Solute transport > channels
Child terms with annotated genes: Solute transport > channels > AMT family > ammonium transporter (AMT1) (2); Solute transport > channels > AMT family > ammonium transporter (AMT2/3) (5)

Solute transport > channels > AMT family > ammonium transporter (AMT1) (2):
LOC109719363, Aco030863

Solute transport > channels > AMT family > ammonium transporter (AMT2/3) (5):
- Aco021941
- Aco012484
- LOC109715060 (ammonium transporter 3 member 1-like)
- LOC109726509 (ammonium transporter 3 member 3-like)
- Aco009722
